NADH dehydrogenase in Pseudothermotoga lettingae TMO

Genome GCF_000017865.1 (Thermotogota); 3 of 15 orthologous groups present.

- NuoI, Formate hydrogenlyase subunit 6/NADH:ubiquinone oxidoreductase 23 kD subunit (chain I) (COG1143; EC 7.1.1.2): TLET_RS04490 (WP_012002925.1, 346 aa), TLET_RS07805 (WP_012003552.1, 599 aa)
- NuoF, NADH:ubiquinone oxidoreductase, NADH-binding 51 kD subunit (chain F) (COG1894; EC 7.1.1.2): TLET_RS04890 (WP_012003000.1, 626 aa), TLET_RS07795 (WP_012003550.1, 541 aa), TLET_RS07805 (WP_012003552.1, 599 aa)
- NuoE, NADH:ubiquinone oxidoreductase 24 kD subunit (chain E) (COG1905; EC 7.1.1.2): TLET_RS04895 (WP_012003001.1, 159 aa), TLET_RS04910 (WP_028843225.1, 74 aa), TLET_RS07800 (WP_012003551.1, 162 aa), TLET_RS07815 (WP_012003554.1, 164 aa)
Not found in this genome: NuoB (COG0377), NuoD (COG0649), NuoK (COG0713), NuoA (COG0838), NuoJ (COG0839), NuoC (COG0852), NuoH (COG1005), NuoN (COG1007), NuoM (COG1008), NuoL (COG1009), NuoG (COG1034), NDUFA12 (COG3761)
